SLC26A2: predicted functional interactions
Reactome functional interaction network. Organism: Homo sapiens.

- SLC26A2 has a predicted functional interaction (classifier score) with SLC26A1 (0.90), SLC26A11 (0.88), SLC26A3 (0.88), SLC26A6 (0.93).